AGORA2 Lachnospiraceae nov ERR1022353: Glycine, serine, alanine, and threonine metabolism
Organism: Lachnospiraceae nov ERR1022353
17 reactions and 37 genes.
Reactions are grouped by the subsystem they have in other AGORA2 strains.

reaction | equation | compartment | EC | gene rule | PMID
ASPKi: aspartate kinase, irreversible | L-aspartate + ATP → 4-Phospho-L-aspartate + ADP | cytoplasm | - | ERR1022353.contigs.RAST.CDS.1970 or ERR1022353.contigs.RAST.CDS.4979 | -
ASAD: aspartate-semialdehyde dehydrogenase | L-Aspartate 4-semialdehyde + NADP+ + phosphate ⇌ 4-Phospho-L-aspartate + H+ + NADPH | cytoplasm | 1.2.1.11 | ERR1022353.contigs.RAST.CDS.4091 | -
CHOLSH: Choline sulfate sulfohydrolase | Choline sulfate + H2O → Choline + H+ + sulfate | cytoplasm | 3.1.6.6 | ERR1022353.contigs.RAST.CDS.3479 or ERR1022353.contigs.RAST.CDS.1003 or ERR1022353.contigs.RAST.CDS.750 or ERR1022353.contigs.RAST.CDS.5397 or ERR1022353.contigs.RAST.CDS.748 or ERR1022353.contigs.RAST.CDS.1005 or ERR1022353.contigs.RAST.CDS.2724 | -
GHMT2r: Glycine Hydroxymethyltransferase, Reversible | L-serine + 5,6,7,8-Tetrahydrofolate ⇌ Glycine + H2O + 5,10-Methylenetetrahydrofolate | cytoplasm | 2.1.2.1 | ERR1022353.contigs.RAST.CDS.1010 | -
GCCa: glycine-cleavage complex | Glycine + H+ + Lipoylprotein → S-Aminomethyldihydrolipoylprotein + CO2 | cytoplasm | 1.4.4.2 | ERR1022353.contigs.RAST.CDS.1532 or ERR1022353.contigs.RAST.CDS.1531 | -
GCCb: glycine cleavage complex | S-Aminomethyldihydrolipoylprotein + 5,6,7,8-Tetrahydrofolate → Dihydrolipolprotein + 5,10-Methylenetetrahydrofolate + Ammonium | cytoplasm | 2.1.2.10 | ERR1022353.contigs.RAST.CDS.1529 and ERR1022353.contigs.RAST.CDS.1530 | -
GCCc: glycine-cleavage complex | Dihydrolipolprotein + NAD+ → H+ + Lipoylprotein + NADH | cytoplasm | 1.8.1.4 | ERR1022353.contigs.RAST.CDS.1534 or ERR1022353.contigs.RAST.CDS.965 or (unknown gene and ERR1022353.contigs.RAST.CDS.1530) or (ERR1022353.contigs.RAST.CDS.1531 and ERR1022353.contigs.RAST.CDS.1530 and ERR1022353.contigs.RAST.CDS.1532) | -
THRAr: Threonine Aldolase | L-threonine ⇌ Acetaldehyde + Glycine | cytoplasm | 4.1.2.5 | ERR1022353.contigs.RAST.CDS.5935 | -
GLYD: glycerate dehydrogenase | H+ + 3-hydroxypyruvate + NADH ⇌ D-glycerate + NAD+ | cytoplasm | 1.1.1.29 | ERR1022353.contigs.RAST.CDS.2892 | -
GLYDy: Glycerate dehydrogenase (NADP) | H+ + 3-hydroxypyruvate + NADPH ⇌ D-glycerate + NADP+ | cytoplasm | 1.1.1.79, 1.1.1.81 | ERR1022353.contigs.RAST.CDS.2892 | -
HSDx: homoserine dehydrogenase (NADH) | L-homoserine + NAD+ ⇌ L-Aspartate 4-semialdehyde + H+ + NADH | cytoplasm | 1.1.1.3 | ERR1022353.contigs.RAST.CDS.4496 or ERR1022353.contigs.RAST.CDS.341 | -
HSDy: homoserine dehydrogenase (NADPH) | L-homoserine + NADP+ ⇌ L-Aspartate 4-semialdehyde + H+ + NADPH | cytoplasm | 1.1.1.3 | ERR1022353.contigs.RAST.CDS.4496 or ERR1022353.contigs.RAST.CDS.341 | -
PGCDr: 3-Phospho-D-glycerateNAD+ 2-oxidoreductase | 3-Phospho-D-glycerate + NAD+ ⇌ 3-phosphonatooxypyruvate(3-) + H+ + NADH | cytoplasm | 1.1.1.95 | ERR1022353.contigs.RAST.CDS.3909 or ERR1022353.contigs.RAST.CDS.2352 or ERR1022353.contigs.RAST.CDS.1462 or ERR1022353.contigs.RAST.CDS.3159 or ERR1022353.contigs.RAST.CDS.527 or ERR1022353.contigs.RAST.CDS.4945 or ERR1022353.contigs.RAST.CDS.5664 or ERR1022353.contigs.RAST.CDS.5231 or ERR1022353.contigs.RAST.CDS.5364 or ERR1022353.contigs.RAST.CDS.3582 or ERR1022353.contigs.RAST.CDS.5576 or ERR1022353.contigs.RAST.CDS.5375 | -
PSERT: Phosphoserine Transaminase | 3-phosphonatooxypyruvate(3-) + L-glutamate → 2-Oxoglutarate + O-Phospho-L-serine | cytoplasm | 2.6.1.52 | ERR1022353.contigs.RAST.CDS.5230 | -
SERD_D: d_Serine deaminase | D-serine → Ammonium + Pyruvate | cytoplasm | 4.3.1.18 | ERR1022353.contigs.RAST.CDS.1857 | -
THRS: Threonine Synthase | H2O + O-phosphonato-L-homoserine(2-) → phosphate + L-threonine | cytoplasm | 4.2.3.1 | ERR1022353.contigs.RAST.CDS.4779 | -
THRD_L: L-Threonine Deaminase | L-threonine → 2-Oxobutanoate + Ammonium | cytoplasm | 4.3.1.19 | ERR1022353.contigs.RAST.CDS.3879 | -